# Carbon fixation in photosynthetic organisms - Chryseobacterium indoltheticum
KEGG pathway cil00710
Organism: Chryseobacterium indoltheticum (Prokaryotes > Bacteria > Bacteroidota > Chryseobacterium)
Genes are placed on KEGG's reference pathway by orthology. The organism may not use every step.
Class: Metabolism > Energy metabolism

CAM (Crassulacean acid metabolism), dark (module M00168, complete in this genome)
Step 1: Phosphoenolpyruvate + CO2 => Oxaloacetate. Orthophosphate + Oxaloacetate <=> H2O + Phosphoenolpyruvate + CO2 (R00345, EC 4.1.1.31). Catalysed by phosphoenolpyruvate carboxylase: EG358_10560.
Step 2: Oxaloacetate => (S)-Malate. (S)-Malate + NAD+ <=> Oxaloacetate + NADH + H+ (R00342, EC 1.1.1.37). Catalysed by malate dehydrogenase: EG358_15620.

Reductive pentose phosphate cycle (Calvin cycle) (module M00165, partly present)
Step 1: CO2 + D-Ribulose 1,5-bisphosphate => 3-Phospho-D-glycerate. Reaction R00024. No gene is listed for this step.
Step 2: 3-Phospho-D-glycerate => 3-Phospho-D-glyceroyl phosphate. ATP + 3-Phospho-D-glycerate <=> ADP + 3-Phospho-D-glyceroyl phosphate (R01512, EC 2.7.2.3). Catalysed by phosphoglycerate kinase: pgk (EG358_01465).
Step 3: 3-Phospho-D-glyceroyl phosphate => D-Glyceraldehyde 3-phosphate. D-Glyceraldehyde 3-phosphate + Orthophosphate + NAD+ <=> 3-Phospho-D-glyceroyl phosphate + NADH + H+ (R01061, EC 1.2.1.12). Catalysed by glyceraldehyde 3-phosphate dehydrogenase (phosphorylating): gap (EG358_05175).
Step 4: D-Glyceraldehyde 3-phosphate <=> Glycerone phosphate (R01015, EC 5.3.1.1). Catalysed by triosephosphate isomerase (TIM): EG358_09450.
Step 5: D-Glyceraldehyde 3-phosphate + Glycerone phosphate => D-Fructose 1,6-bisphosphate. D-Fructose 1,6-bisphosphate <=> Glycerone phosphate + D-Glyceraldehyde 3-phosphate (R01068, EC 4.1.2.13). Catalysed by fructose-bisphosphate aldolase, class II: EG358_01785.
Step 6: D-Fructose 1,6-bisphosphate => D-Fructose 6-phosphate. D-Fructose 1,6-bisphosphate + H2O <=> D-Fructose 6-phosphate + Orthophosphate (R00762, EC 3.1.3.11). Catalysed by fructose-1,6-bisphosphatase I: EG358_06165.
Step 7: D-Fructose 6-phosphate + D-Glyceraldehyde 3-phosphate <=> D-Erythrose 4-phosphate + D-Xylulose 5-phosphate (R01067, EC 2.2.1.1). Catalysed by transketolase: EG358_05755, EG358_05760.
Step 8: D-Erythrose 4-phosphate + Glycerone phosphate => Sedoheptulose 1,7-bisphosphate. Sedoheptulose 1,7-bisphosphate <=> Glycerone phosphate + D-Erythrose 4-phosphate (R01829, EC 4.1.2.13). Catalysed by fructose-bisphosphate aldolase, class II: EG358_01785.
Step 9: From the product of step 7: D-Erythrose 4-phosphate + D-Fructose 6-phosphate => Sedoheptulose 7-phosphate + D-Glyceraldehyde 3-phosphate. Sedoheptulose 7-phosphate + D-Glyceraldehyde 3-phosphate <=> D-Erythrose 4-phosphate + D-Fructose 6-phosphate (R08575, EC 2.2.1.2). Catalysed by transaldolase: fsa (EG358_11610).
Step 10: From the product of step 8: Sedoheptulose 1,7-bisphosphate => Sedoheptulose 7-phosphate. Reaction R01845. No gene is listed for this step.
Step 11: Sedoheptulose 7-phosphate + D-Glyceraldehyde 3-phosphate <=> D-Ribose 5-phosphate + D-Xylulose 5-phosphate (R01641, EC 2.2.1.1). Catalysed by transketolase: EG358_05755, EG358_05760.
Step 12: D-Ribose 5-phosphate <=> D-Ribulose 5-phosphate (R01056, EC 5.3.1.6). Catalysed by ribose 5-phosphate isomerase B: rpiB (EG358_01460).
Step 13: From the product of step 11: D-Xylulose 5-phosphate => D-Ribulose 5-phosphate. D-Ribulose 5-phosphate <=> D-Xylulose 5-phosphate (R01529, EC 5.1.3.1). Catalysed by ribulose-phosphate 3-epimerase: EG358_12775.
Step 14: D-Ribulose 5-phosphate => D-Ribulose 1,5-bisphosphate. Reaction R01523. No gene is listed for this step.

Further reactions
- Oxaloacetate => Phosphoenolpyruvate. ATP + Oxaloacetate <=> ADP + Phosphoenolpyruvate + CO2 (R00341, EC 4.1.1.49). Catalysed by phosphoenolpyruvate carboxykinase (ATP): pckA (EG358_03215).
- (S)-Malate <=> Pyruvate + CO2. (S)-Malate + NADP+ <=> Pyruvate + CO2 + NADPH + H+ (R00216, EC 1.1.1.40). Catalysed by malate dehydrogenase (oxaloacetate-decarboxylating)(NADP+): EG358_18230.

Modules complete in this genome
- CAM (Crassulacean acid metabolism), dark (M00168)
